Fatty acid metabolism in Haematococcus lacustris

Class: Lipid metabolism. Proteins placed by automatic annotation (unreviewed entries).

Other members. Genes: HaLaN_09821 (A0A699Z4N3)
